Organism: Asparagus officinalis
Source: MapMan bin assignment (PLAZA 5.0)

Genes assigned to this bin (1):
- evm.TU.AsparagusV1_09.470.V1.1

MapMan bin: Protein biosynthesis > translation initiation > Pre-Initiation Complex (PIC) module > eIF2 Met-tRNA binding factor activity > eIF2-alpha kinase (GCN2)
Identifier: 17.4.1.2.5
Parent bin: Protein biosynthesis > translation initiation > Pre-Initiation Complex (PIC) module > eIF2 Met-tRNA binding factor activity
